Organism: Azospirillum doebereinerae. Proteins placed by automatic annotation (unreviewed entries).

Sub-pathway: sulfite from sulfate
Step 1 of 3: sulfate adenylyltransferase (EC 2.7.7.4); adenylyl-sulfate kinase (EC 2.7.1.25). Genes: cysC (EJ913_10070, A0A433JAJ5)
  sulfate + ATP + H(+) = adenosine 5'-phosphosulfate + diphosphate [RHEA:18133]
  adenosine 5'-phosphosulfate + ATP = 3'-phosphoadenylyl sulfate + ADP + H(+) [RHEA:24152]

Pathway: hydrogen sulfide biosynthesis (sulfur metabolism) in Azospirillum doebereinerae.
